esterified suberin biosynthesis

Organism: Trifolium pratense
Source: RedcloverCyc enzyme list, placed on PMN pathways by enzyme name (computationally predicted pathway/genome database)

Reaction steps:
1. feruloyl-CoA + 16-hydroxypalmitate => coenzyme A + 16-feruloyloxypalmitate (EC 2.3.1.188; RXN-10749)
   enzyme: omega-hydroxypalmitate O-feruloyl transferase, encoded by TP57577_TGAC_V2_GENE24202, TP57577_TGAC_V2_GENE32195, TP57577_TGAC_V2_GENE35261, TP57577_TGAC_V2_GENE10357, TP57577_TGAC_V2_GENE989, TP57577_TGAC_V2_GENE31050, TP57577_TGAC_V2_GENE8556, TP57577_TGAC_V2_GENE7814, TP57577_TGAC_V2_GENE24158, TP57577_TGAC_V2_GENE420, TP57577_TGAC_V2_GENE12977

Genes (11): TP57577_TGAC_V2_GENE24202, TP57577_TGAC_V2_GENE32195, TP57577_TGAC_V2_GENE35261, TP57577_TGAC_V2_GENE10357, TP57577_TGAC_V2_GENE989, TP57577_TGAC_V2_GENE31050, TP57577_TGAC_V2_GENE8556, TP57577_TGAC_V2_GENE7814, TP57577_TGAC_V2_GENE24158, TP57577_TGAC_V2_GENE420, TP57577_TGAC_V2_GENE12977

Identifier: PWY-7120
Pathway class: Metabolic Clusters; Plant Cell Structures
Linked pathways: 16-hydroxypalmitate -> suberin monomers biosynthesis
Evidence in the reference record: experimental
References: PMID 19759341, 19846769, 17259262

Summary (from the reference record of this pathway):
Suberin is a polymeric plant cell wall constituent mainly found in the epidermal tissues of underground plant parts. Suberin consists of two domains, a polyaromatic and a polyaliphatic domain. The polyaromatics are predominately located within the primary cell wall, and the polyaliphatics are located between the primary cell wall and the plasmalemma. The two domains are supposed to be cross-linked. Esterification of the different aliphatic monomers to the aromatic components and glycerol may be an important means of achieving the cross-linking that is required to form a protective hydrophobic polymeric matrix [PMID 19846769].
